Aminobenzoate degradation in Acinetobacter variabilis
Subsystem of 70346.7 (emmamglass/ProbioticsAndWomensHealth), a genome-scale metabolic model of Acinetobacter variabilis. It holds 14 reactions and 12 genes.
The model file names no subsystems; reactions are grouped by the subsystem or pathway that their identifiers have in BiGG, VMH, KEGG or MetaCyc, so a group may be only a fragment of its pathway.
Identifiers like lagg:B0E33_10030 are KEGG genes, often of other species, which seem to stand in for this genome's matching genes.

1. Acylamide aminohydrolase (rxn03869_c), EC 3.5.1.4
   Benzamide + H2O → Benzoate + NH3  (cytosol)
   Genes: lagg:B0E33_10030 or alw:FOB21_01170

2. Nitrile aminohydrolase (rxn03870_c), EC 3.5.5.1
   Cyanobenzene + 2 H2O ⇌ NH3 + Benzoate  (cytosol)
   Genes: dar:Daro_3329

3. Anthranilate,Nadh:Oxygen Oxidoreductase (1,2-Hydroxylating, Deaminating, Decarboxylating) (rxn00594_c), EC 1.14.12.1
   Anthranilate + NADH + O2 + 3 H+ → NAD + CO2 + NH3 + Catechol  (cytosol)
   Genes: arj:DOM24_08235

4. Nitrobenzene 1,2-Dioxygenase (rxn07520_c), EC 1.14.-.-
   Nitrobenzol + O2 + 2 H+ ⇌ Nitrite + Catechol  (cytosol)
   Genes: ebt:EBL_c34260

5. Anthranilate,Nadph:Oxygen Oxidoreductase (1,2-Hydroxylating, Deaminating, Decarboxylating) (rxn00595_c), EC 1.14.12.1
   NADPH + O2 + 3 H+ + Anthranilate → NADP + CO2 + NH3 + Catechol  (cytosol)
   Genes: arj:DOM24_08235

6. rxn07627 (rxn07627_c), EC 1.14.13.-
   Thiobenzamide + NADPH + O2 + H+ ⇌ Thiobenzamide S-oxide + H2O + NADP  (cytosol)
   Genes: asj:AsACE_CH02475

7. rxn07628 (rxn07628_c), EC 1.14.13.-
   Thiobenzamide S-oxide + NADPH + O2 + H+ ⇌ Thiobenzamide S,S-dioxide + H2O + NADP  (cytosol)
   Genes: asj:AsACE_CH02475

8. Benzoyl phosphate phosphohydrolase (rxn01034_c), EC 3.6.1.7
   Benzoyl phosphate + H2O → Phosphate + H+ + Benzoate  (cytosol)
   Genes: agu:AS4_25880

9. anthranilyl-CoA,NADH:oxygen oxidoreductase (de-aromatizing) (rxn02809_c), EC 1.14.13.40
   Anthranilyl-CoA + 2 NADPH + O2 + 2 H+ → 2-Amino-5-oxo-cyclohex-1-enecarboxy-CoA + H2O + 2 NADP  (cytosol)
   Genes: mmm:W7S_08110

10. anthranilyl-CoA,NADH:oxygen oxidoreductase (de-aromatizing) (rxn02808_c), EC 1.14.13.40
   2 NADH + O2 + 2 H+ + Anthranilyl-CoA → 2-Amino-5-oxo-cyclohex-1-enecarboxy-CoA + H2O + 2 NAD  (cytosol)
   Genes: mmm:W7S_08110

11. vanillin:NAD oxidoreductase (rxn03969_c), EC 1.2.1.67
   Vanillin + H2O + NAD ⇌ Vanillate + NADH + 2 H+  (cytosol)
   Genes: phr:C6569_00880 or pstg:E8M01_18255

12. nitrosobenzene:NADP+ oxidoreductase (rxn31962_c), EC 1.7.1.-
   NADPH + H+ + Nitrobenzol ⇌ Nitrosobenzene + H2O + NADP  (cytosol)
   Genes: ag:AAK26512

13. hydroxylaminobenzene:NADP+ oxidoreductase (rxn32220_c), EC 1.7.1.-
   NADPH + H+ + Nitrosobenzene ⇌ N-Hydroxyarylamine + NADP  (cytosol)
   Genes: ag:AAK26512

14. (S)-2-Hydroxy-2-Phenylacetate:Acceptor 2-Oxidoreductase (rxn07479_c), EC 1.1.99.31
   (S)-Mandelate + FMN ⇌ Benzoylformate + FMNH2  (cytosol)
   Genes: bhm:D558_0941